Organism: Elizabethkingia occulta. Proteins placed by automatic annotation (unreviewed entries).

Member: 3-hydroxyacyl-CoA dehydrogenase (EC 1.1.1.35). Genes: BAZ10_13325 (A0A1T3MUZ4)
  a (3S)-3-hydroxyacyl-CoA + NAD(+) = a 3-oxoacyl-CoA + NADH + H(+) [RHEA:22432]

Pathway: fatty acid beta-oxidation (lipid metabolism) in Elizabethkingia occulta.
